Other glycan degradation - Capricornis sumatraensis (Sumatran serow)
KEGG pathway csum00511
Organism: Capricornis sumatraensis (Sumatran serow) (Eukaryotes > Animals > Mammals > Artiodactyla)
Projected from a reference pathway through KEGG orthologs, so not all of it need apply to this organism.
Class: Metabolism > Glycan biosynthesis and metabolism

Genes
NEU1 (138069553): sialidase-1 [K01186; EC 3.2.1.18]
MAN2C1 (138095326): alpha-mannosidase [K01191; EC 3.2.1.24]
MANBA (138082046): beta-mannosidase [K01192; EC 3.2.1.25]
GBA1 (138072670): glucosylceramidase [K01201; EC 3.2.1.45]
FUCA1 (138076510): alpha-L-fucosidase [K01206; EC 3.2.1.51]
FUCA2 (138089517): alpha-L-fucosidase [K01206; EC 3.2.1.51]
ENGASE (138083688): mannosyl-glycoprotein endo-beta-N-acetylglucosaminidase [K01227; EC 3.2.1.96]
AGA (138078238): N4-(beta-N-acetylglucosaminyl)-L-asparaginase [K01444; EC 3.5.1.26]
GLB1 (138087040): beta-galactosidase [K12309; EC 3.2.1.23]
MAN2B1 (138085343): lysosomal alpha-mannosidase [K12311; EC 3.2.1.24]
NEU4 (138070840): sialidase-2/3/4 [K12357; EC 3.2.1.18]
NEU3 (138092781): sialidase-2/3/4 [K12357; EC 3.2.1.18]
NEU2 (138095870): sialidase-2/3/4 [K12357; EC 3.2.1.18]
HEXA (138072688): (RefSeq) beta-hexosaminidase subunit alpha [K12373; EC 3.2.1.52]
HEXB (138094349): (RefSeq) beta-hexosaminidase subunit beta [K12373; EC 3.2.1.52]
138094387: beta-hexosaminidase subunit beta-like [K12373; EC 3.2.1.52]
HEXD (138082977): hexosaminidase [K14459; EC 3.2.1.52]
GBA2 (138081375): non-lysosomal glucosylceramidase [K17108; EC 3.2.1.45]
